L-valine biosynthesis in Halomarina oriensis

Class: Amino-acid biosynthesis. Proteins placed by automatic annotation (unreviewed entries).

Sub-pathway: L-valine from pyruvate
Step 1 of 4: acetolactate synthase (EC 2.2.1.6). Genes: ilvB (GQS65_14585, A0A6B0GL91)
  2 pyruvate + H(+) = (2S)-2-acetolactate + CO2 [RHEA:25249]
Step 2 of 4: ketol-acid reductoisomerase (NADP(+)) (EC 1.1.1.86); ketol-acid reductoisomerase [NAD(P)(+)] (EC 1.1.1.383); ketol-acid reductoisomerase (NAD(+)) (EC 1.1.1.382). Genes: ilvC (GQS65_14575, A0A6B0GLT7)
  (2R)-2,3-dihydroxy-3-methylbutanoate + NADP(+) = (2S)-2-acetolactate + NADPH + H(+) [RHEA:22068]
  (2R,3R)-2,3-dihydroxy-3-methylpentanoate + NADP(+) = (S)-2-ethyl-2-hydroxy-3-oxobutanoate + NADPH + H(+) [RHEA:13493]
  (2R)-2,3-dihydroxy-3-methylbutanoate + NAD(+) = (2S)-2-acetolactate + NADH + H(+) [RHEA:30627]
Step 3 of 4: dihydroxy-acid dehydratase (EC 4.2.1.9). Genes: ilvD (GQS65_14595, A0A6B0GVF4)
  (2R)-2,3-dihydroxy-3-methylbutanoate = 3-methyl-2-oxobutanoate + H2O [RHEA:24809]
  (2R,3R)-2,3-dihydroxy-3-methylpentanoate = (S)-3-methyl-2-oxopentanoate + H2O [RHEA:27694]
Step 4 of 4: branched-chain-amino-acid transaminase (EC 2.6.1.42). Genes: ilvE (GQS65_08310, A0A6B0GIM5)
  L-isoleucine + 2-oxoglutarate = (S)-3-methyl-2-oxopentanoate + L-glutamate [RHEA:24801]
  L-valine + 2-oxoglutarate = 3-methyl-2-oxobutanoate + L-glutamate [RHEA:24813]
  L-leucine + 2-oxoglutarate = 4-methyl-2-oxopentanoate + L-glutamate [RHEA:18321]

Not placed at a step:
Other members. Genes: ilvN (GQS65_14580, A0A6B0GU81)
